Organism: Mixta gaviniae. Proteins placed by automatic annotation (unreviewed entries).

Sub-pathway: glycine from L-threonine
Step 1 of 2: L-threonine 3-dehydrogenase (EC 1.1.1.103). Genes: tdh (C2E15_20770, A0A1X1E0W3)
  L-threonine + NAD(+) = (2S)-2-amino-3-oxobutanoate + NADH + H(+) [RHEA:13161]
Step 2 of 2: glycine C-acetyltransferase (EC 2.3.1.29). Genes: kbl (C2E15_20775, A0A2L0IL09)
  glycine + acetyl-CoA = (2S)-2-amino-3-oxobutanoate + CoA [RHEA:20736]

Pathway: L-threonine degradation via oxydo-reductase pathway (amino-acid degradation) in Mixta gaviniae.
